Polyketide sugar unit biosynthesis - Bacillus stercoris
KEGG pathway bstr00523
Organism: Bacillus stercoris (Prokaryotes > Bacteria > Bacilli > Bacillus)
Derived from the reference map by orthology, which does not show that the pathway is active here.
Class: Metabolism > Metabolism of terpenoids and polyketides

## dTDP-L-Rha biosynthesis, Glc-1P => dTDP-L-Rha (module M00793, complete in this genome)
(1) D-Glucose 1-phosphate => dTDP-glucose. dTTP + D-Glucose 1-phosphate <=> Diphosphate + dTDP-glucose (R02328, EC 2.7.7.24). Catalysed by glucose-1-phosphate thymidylyltransferase: spsI (QI003_22425).
(2) dTDP-glucose => dTDP-4-oxo-6-deoxy-D-glucose. dTDP-glucose <=> dTDP-4-oxo-6-deoxy-D-glucose + H2O (R06513, EC 4.2.1.46). Catalysed by dTDP-glucose 4,6-dehydratase: rfbB (QI003_22420).
(3) dTDP-4-oxo-6-deoxy-D-glucose <=> dTDP-4-dehydro-beta-L-rhamnose (R06514, EC 5.1.3.13). Catalysed by dTDP-4-dehydrorhamnose 3,5-epimerase: spsL (QI003_22410).
(4) dTDP-4-dehydro-beta-L-rhamnose => dTDP-L-rhamnose. dTDP-L-rhamnose + NADP+ <=> dTDP-4-dehydro-beta-L-rhamnose + NADPH + H+ (R02777, EC 1.1.1.133). Catalysed by dTDP-4-dehydrorhamnose reductase: rfbD (QI003_22415).

## Modules complete in this genome
- dTDP-L-Rha biosynthesis, Glc-1P => dTDP-L-Rha (M00793)
